Alanine, aspartate and glutamate metabolism - Bacillus vallismortis
KEGG pathway bvm00250
Organism: Bacillus vallismortis (Prokaryotes > Bacteria > Bacilli > Bacillus)
Derived from the reference map by orthology, which does not show that the pathway is active here.
Class: Metabolism > Amino acid metabolism

## GABA (gamma-Aminobutyrate) shunt (module M00027, partly present)
1. L-Glutamate => 4-Aminobutanoate. Reaction R00261. No gene is listed for this step.
2. 4-Aminobutanoate <=> Succinate semialdehyde. 4-Aminobutanoate + 2-Oxoglutarate <=> Succinate semialdehyde + L-Glutamate (R01648, EC 2.6.1.19). Catalysed by 4-aminobutyrate aminotransferase / (S)-3-amino-2-methylpropionate transaminase / 5-aminovalerate transaminase: B9C48_02090.
3. Succinate semialdehyde => Succinate. Succinate semialdehyde + NAD+ + H2O <=> Succinate + NADH + H+ (R00713, EC 1.2.1.16). Catalysed by succinate-semialdehyde dehydrogenase / glutarate-semialdehyde dehydrogenase: gabD (B9C48_02095). Alternatively: Succinate semialdehyde + NADP+ + H2O <=> Succinate + NADPH + H+ (R00714, EC 1.2.1.16, 1.2.1.79). Catalysed by succinate-semialdehyde dehydrogenase / glutarate-semialdehyde dehydrogenase: gabD.

## Further reactions
L-Glutamate <=> Ammonia + 2-Oxoglutarate. L-Glutamate + NAD+ + H2O <=> 2-Oxoglutarate + Ammonia + NADH + H+ (R00243, EC 1.4.1.2). Catalysed by glutamate dehydrogenase: B9C48_10730, B9C48_17905.
L-Glutamate <=> Ammonia + 2-Oxoglutarate. L-Glutamate + NADP+ + H2O <=> 2-Oxoglutarate + Ammonia + NADPH + H+ (R00248, EC 1.4.1.13). Catalysed by glutamate synthase (NADPH) large chain: B9C48_09505; glutamate synthase (NADPH) small chain: B9C48_09500.
L-Glutamine + 2-Oxoglutarate => L-Glutamate. 2 L-Glutamate + NADP+ <=> L-Glutamine + 2-Oxoglutarate + NADPH + H+ (R00114, EC 1.4.1.13). Catalysed by glutamate synthase (NADPH) large chain: B9C48_09505; glutamate synthase (NADPH) small chain: B9C48_09500.
L-Glutamate => L-Glutamine. ATP + L-Glutamate + Ammonia <=> ADP + Orthophosphate + L-Glutamine (R00253, EC 6.3.1.2). Catalysed by glutamine synthetase: B9C48_08830.
L-Glutamine => Ammonia + L-Glutamate. L-Glutamine + H2O <=> L-Glutamate + Ammonia (R00256, EC 3.5.1.2, 6.3.5.5). Catalysed by glutaminase: B9C48_01410, B9C48_07505; carbamoyl-phosphate synthase large subunit: B9C48_05645, B9C48_07840; carbamoyl-phosphate synthase small subunit: B9C48_05640, B9C48_07835; phosphoribosylformylglycinamidine synthase subunit PurQ / glutaminase: B9C48_03415.
L-Glutamine => Carbamoyl phosphate. 2 ATP + L-Glutamine + HCO3- + H2O <=> 2 ADP + Orthophosphate + L-Glutamate + Carbamoyl phosphate (R00575, EC 6.3.5.5). Catalysed by carbamoyl-phosphate synthase large subunit: B9C48_05645, B9C48_07840; carbamoyl-phosphate synthase small subunit: B9C48_05640, B9C48_07835.
2-Oxoglutaramate => 2-Oxoglutarate. 2-Oxoglutaramate + H2O <=> 2-Oxoglutarate + Ammonia (R00269, EC 3.5.1.3). Catalysed by omega-amidase: B9C48_06830.
L-Glutamine => D-Glucosamine 6-phosphate. L-Glutamine + D-Fructose 6-phosphate <=> L-Glutamate + D-Glucosamine 6-phosphate (R00768, EC 2.6.1.16). Catalysed by glutamine---fructose-6-phosphate transaminase (isomerizing): B9C48_01145.
L-Glutamine => 5-Phosphoribosylamine. 5-Phosphoribosylamine + Diphosphate + L-Glutamate <=> L-Glutamine + 5-Phospho-alpha-D-ribose 1-diphosphate + H2O (R01072, EC 2.4.2.14). Catalysed by amidophosphoribosyltransferase: B9C48_03425.
(S)-1-Pyrroline-5-carboxylate <=> L-Glutamate. (S)-1-Pyrroline-5-carboxylate + NAD+ + 2 H2O <=> L-Glutamate + NADH + H+ (R00707, EC 1.2.1.88). Catalysed by 1-pyrroline-5-carboxylate dehydrogenase: B9C48_01750, B9C48_17900.
(S)-1-Pyrroline-5-carboxylate <=> L-Glutamate. (S)-1-Pyrroline-5-carboxylate + NADP+ + 2 H2O <=> L-Glutamate + NADPH + H+ (R00708, EC 1.2.1.88). Catalysed by 1-pyrroline-5-carboxylate dehydrogenase: B9C48_01750, B9C48_17900.
Pyruvate => L-Alanine. L-Alanine + NAD+ + H2O <=> Pyruvate + Ammonia + NADH + H+ (R00396, EC 1.4.1.1). Catalysed by alanine dehydrogenase: B9C48_14810.
2-Oxosuccinamate => Oxaloacetate. 2-Oxosuccinamate + H2O <=> Oxaloacetate + Ammonia (R00348, EC 3.5.1.3). Catalysed by omega-amidase: B9C48_06830.
L-Aspartate <=> Oxaloacetate. L-Aspartate + 2-Oxoglutarate <=> Oxaloacetate + L-Glutamate (R00355, EC 2.6.1.1). Catalysed by aspartate aminotransferase: B9C48_10435; aspartate aminotransferase: B9C48_04890.
L-Aspartate => Oxaloacetate. L-Aspartate + H2O + Oxygen <=> Oxaloacetate + Ammonia + Hydrogen peroxide (R00357, EC 1.4.3.16). Catalysed by L-aspartate oxidase: B9C48_12745.
L-Asparagine => L-Aspartate. L-Asparagine + H2O <=> L-Aspartate + Ammonia (R00485, EC 3.5.1.1). Catalysed by L-asparaginase: B9C48_01525, B9C48_11035.
L-Aspartate => Fumarate. L-Aspartate <=> Fumarate + Ammonia (R00490, EC 4.3.1.1). Catalysed by aspartate ammonia-lyase: B9C48_11030.
L-Aspartate => N6-(1,2-Dicarboxyethyl)-AMP. GTP + IMP + L-Aspartate <=> GDP + Orthophosphate + N6-(1,2-Dicarboxyethyl)-AMP (R01135, EC 6.3.4.4). Catalysed by adenylosuccinate synthase: B9C48_19115.
N6-(1,2-Dicarboxyethyl)-AMP => Fumarate. N6-(1,2-Dicarboxyethyl)-AMP <=> Fumarate + AMP (R01083, EC 4.3.2.2). Catalysed by adenylosuccinate lyase: B9C48_03400.
L-Aspartate => N-Carbamoyl-L-aspartate. Carbamoyl phosphate + L-Aspartate <=> Orthophosphate + N-Carbamoyl-L-aspartate (R01397, EC 2.1.3.2). Catalysed by aspartate carbamoyltransferase catalytic subunit: B9C48_07825.
L-Aspartate => N-(L-Arginino)succinate. ATP + L-Citrulline + L-Aspartate <=> AMP + Diphosphate + N-(L-Arginino)succinate (R01954, EC 6.3.4.5). Catalysed by argininosuccinate synthase: B9C48_13495.
N-(L-Arginino)succinate => Fumarate. N-(L-Arginino)succinate <=> Fumarate + L-Arginine (R01086, EC 4.3.2.1). Catalysed by argininosuccinate lyase: B9C48_13490.

## Other genes on the map
B9C48_05485: asparagine synthetase
B9C48_14075: asparagine synthetase
